# Pdgfra
Organism: Mus musculus (translated from human by orthology)
Evidence: text mining, prediction, high-throughput screens or automatic expansion of pathway diagrams; not curated as such by hand
Identifier: P26618
Protein name: Platelet-derived growth factor receptor alpha

Text-mined or predicted regulation:
- Pax3 represses transcription of Pdgfra [ExTRI, GEREDB; PMID 10411402, 9632796]
- Sp1 induces transcription of Pdgfra [ExTRI; PMID 14593115, 21289081]
- Ascl1 (Achaete-scute homolog 1) induces transcription of Pdgfra [ExTRI, GEREDB; PMID 17442807]
- Cebpb (CCAAT/enhancer-binding protein beta) induces transcription of Pdgfra [GEREDB; PMID 9915775]
- Cebpg (CCAAT/enhancer-binding protein gamma) induces transcription of Pdgfra [ExTRI; PMID 14766209]
- Gata4 (Transcription factor GATA-4) induces transcription of Pdgfra [GEREDB; PMID 8552100]
- Gata6 (Transcription factor GATA-6) induces transcription of Pdgfra [ExTRI, GEREDB; PMID 20826533]
- Hoxc6 (Homeobox protein Hox-C6) induces transcription of Pdgfra [GEREDB; PMID 18339881]
- Sp3 (Transcription factor Sp3) induces transcription of Pdgfra [ExTRI; PMID 21289081]
- Znf148 (Zinc finger protein 148) induces transcription of Pdgfra [ExTRI; PMID 15635072]
- Znf354c (Zinc finger protein 354C) induces transcription of Pdgfra [ExTRI; PMID 22322974]
- Transcription factors without a cited paper, each regulates transcription of Pdgfra: Cebpa, Egr1, Foxa1, Foxp1, Hnf4a, Mitf, Prdm14, Stat1, Tfap2c, Tp53 [PAZAR, DoRothEA confidence D]; Ctcf [ENCODE-distal, ENCODE-proximal, PAZAR, DoRothEA confidence D]; E2f7 [JASPAR, ReMap, DoRothEA confidence C]; Ep300, Gata2, Jun, Jund, Max [ENCODE-distal]; Ets1 [ARACNe-GTEx, PAZAR, DoRothEA confidence D]; Rad21 [ENCODE-proximal]
- Phosphorylation at Tyr768 by Pdgfra [Reactome]
- Phosphorylation at Tyr849 by Pdgfra [Reactome]